Clusters of the STRING functional association network
Organism: Nocardia terpenica
Each line gives the genes, then the name.

KZM71291.1, KZM71295.1, ahcY, metE, KZM75820.1, metK, MetH, KZM73274.1, KZM73770.1, KZM72059.1, KZM70878.1, metZ -> Cysteine and methionine metabolism
KZM71291.1, KZM71295.1, ahcY, KZM72059.1, KZM70878.1, metZ -> Mixed, incl. Cys/Met metabolism, pyridoxal phosphate-dependent enzyme, and Cobalamin-independent methionine synthase
KZM68600.1, KZM69435.1, KZM75970.1, KZM76132.1, KZM70732.1 -> Thiosulphate sulfurtransferase, conserved site, and Flavodoxin
KZM69632.1, cysC, KZM73795.1, KZM71936.1, cysH, KZM71938.1, KZM71939.1, cysA, CysW, CysT, KZM71955.1 -> Adenylyltransferase complex, and Sulfate transport
KZM73795.1, KZM71939.1, cysA, CysW, CysT, KZM71955.1 -> Sulfate transport, and Sulfate adenylyltransferase activity
KZM75921.1, KZM72426.1, AWN90_26790, KZM72428.1, KZM73906.1 -> NlpA lipoprotein, and O-acetylhomoserine/O-acetylserine sulfhydrylase
Ald, KZM69926.1, KZM69938.1, KZM70003.1, KZM70056.1, KZM68813.1, KZM73925.1, KZM72561.1, KZM72562.1, AWN90_38210, KZM72122.1, KZM72060.1 -> Mixed, incl. Cysteine synthase activity, and Ornithine cyclodeaminase, N-terminal
KZM69926.1, KZM69938.1, KZM70056.1, KZM68813.1, KZM73925.1, KZM72561.1, KZM72562.1 -> Mixed, incl. Cysteine synthase activity, and Predicted permease
Ald, KZM70003.1, AWN90_38210, KZM72122.1, KZM72060.1 -> Ornithine cyclodeaminase, N-terminal, and MatE
AWN90_09375, KZM68143.1, KZM68144.1, KZM68145.1, KZM68146.1 -> Mixed, incl. Phage terminase, small subunit, and Homeodomain-like domain
KZM71811.1, KZM71566.1, KZM71567.1, KZM71569.1, AWN90_08755, KZM69251.1, KZM76118.1, KZM75765.1, KZM75766.1, cobQ, KZM74778.1, CobO, cobB-2, KZM74782.1, CobA, KZM74262.1, AWN90_24440, KZM74271.1, KZM74272.1, KZM74273.1, hemH, cobN, cobH, KZM73006.1, KZM73988.1, KZM73009.1, KZM73164.1, cobS, cobT, KZM73854.1, KZM73855.1, KZM74170.1, AWN90_35555, KZM73858.1, KZM70624.1, CobM, CcsB, KZM70827.1, KZM70828.1, KZM70829.1, KZM70830.1, hemL, KZM70831.1, KZM70832.1, KZM70833.1, KZM70834.1, KZM70835.1, KZM70836.1, trxA-3, KZM70838.1, KZM70839.1, hemC, hemA, rex, KZM70842.1, KZM71205.1 -> Mixed, incl. Porphyrin and chlorophyll metabolism, and Histidine phosphatase superfamily
KZM71811.1, AWN90_08755, KZM69251.1, KZM76118.1, cobQ, KZM74778.1, CobO, cobB-2, KZM74782.1, CobA, KZM74262.1, AWN90_24440, KZM74271.1, KZM74272.1, KZM74273.1, hemH, cobN, cobH, KZM73006.1, KZM73988.1, KZM73009.1, KZM73164.1, cobS, cobT, KZM73854.1, KZM73855.1, KZM74170.1, AWN90_35555, KZM73858.1, KZM70624.1, CobM, CcsB, KZM70827.1, KZM70828.1, KZM70829.1, KZM70830.1, hemL, KZM70832.1, KZM70833.1, KZM70834.1, KZM70835.1, KZM70836.1, trxA-3, KZM70838.1, KZM70839.1, hemC, hemA, rex, KZM70842.1, KZM71205.1 -> Mixed, incl. Porphyrin and chlorophyll metabolism, and Cytochrome complex assembly
KZM71811.1, AWN90_08755, KZM69251.1, KZM76118.1, cobQ, KZM74778.1, CobO, cobB-2, KZM74782.1, CobA, KZM74262.1, AWN90_24440, KZM74271.1, KZM74272.1, KZM74273.1, hemH, cobN, cobH, KZM73006.1, KZM73988.1, KZM73009.1, KZM73164.1, cobS, cobT, KZM73854.1, KZM73855.1, KZM74170.1, AWN90_35555, KZM73858.1, KZM70624.1, CobM, CcsB, KZM70827.1, KZM70828.1, KZM70829.1, KZM70830.1, hemL, KZM70835.1, KZM70839.1, hemC, hemA, rex, KZM70842.1, KZM71205.1 -> Mixed, incl. Porphyrin and chlorophyll metabolism, and Cytochrome complex assembly
KZM71811.1, KZM76118.1, cobQ, KZM74778.1, CobO, cobB-2, KZM74782.1, CobA, KZM74262.1, AWN90_24440, KZM74271.1, KZM74272.1, KZM74273.1, hemH, cobN, cobH, KZM73006.1, KZM73988.1, KZM73009.1, KZM73164.1, cobS, cobT, KZM70624.1, CobM, CcsB, KZM70827.1, KZM70828.1, KZM70829.1, KZM70830.1, hemL, KZM70835.1, KZM70839.1, hemC, hemA, rex, KZM70842.1, KZM71205.1 -> Porphyrin and chlorophyll metabolism, and Cytochrome complex assembly
KZM71811.1, cobQ, KZM74778.1, CobO, cobB-2, KZM74782.1, cobN, cobH, KZM73006.1, KZM73988.1, KZM73009.1, cobS, cobT, KZM70624.1, CobM -> Cobalamin metabolic process
cobQ, KZM74782.1, cobH, KZM73006.1, KZM73988.1, KZM73009.1, cobS, cobT, KZM70624.1, CobM -> Cobalamin metabolic process
KZM74782.1, cobH, KZM73006.1, KZM73009.1, CobM -> precorrin-2 C20-methyltransferase activity, and Tetrapyrrole methylase
CobA, KZM74262.1, AWN90_24440, hemH, KZM73164.1, CcsB, KZM70827.1, KZM70828.1, KZM70829.1, KZM70830.1, hemL, KZM70835.1, KZM70839.1, hemC, hemA -> Porphyrin biosynthesis, and Cytochrome complex assembly
CobA, KZM73164.1, hemL, KZM70835.1, KZM70839.1, hemC, hemA -> Porphyrin biosynthesis, and glutamate-1-semialdehyde 2,1-aminomutase activity
CcsB, KZM70827.1, KZM70828.1, KZM70829.1, KZM70830.1 -> Cytochrome complex assembly, and Redoxin
KZM73854.1, KZM73855.1, KZM74170.1, AWN90_35555, KZM73858.1 -> Ribonuclease H domain, and Transaminase activity
KZM70832.1, KZM70833.1, KZM70834.1, KZM70836.1, trxA-3 -> Mixed, incl. Thioredoxin, and Aminopeptidase activity
rimP, nusA, infB, rbfA, truB -> Mixed, incl. Maturation of SSU-rRNA, and tRNA pseudouridine synthesis
KZM71380.1, KZM71575.1, KZM71577.1, KZM71822.1, NirD, AWN90_02270, KZM71824.1, KZM69878.1, KZM69879.1, KZM69880.1, KZM70035.1, KZM70080.1, moaC, KZM70082.1, moaA, KZM70083.1, ModB, ModA, KZM68064.1, KZM68065.1, KZM68250.1, KZM68446.1, KZM68447.1, KZM68448.1, KZM68646.1, KZM68647.1, KZM68772.1, KZM68773.1, KZM68774.1, KZM69438.1, KZM75723.1, KZM75804.1, fdhD, KZM75806.1, KZM75807.1, KZM74288.1, KZM72741.1, KZM72742.1, narY, KZM72744.1, KZM72990.1, KZM72991.1, KZM72992.1, KZM72994.1, map-3, KZM72996.1, KZM73381.1, KZM73397.1, KZM73398.1, KZM73433.1, KZM70579.1, KZM70587.1, KZM71183.1, KZM71195.1, htpX -> Mixed, incl. Mo-molybdopterin cofactor metabolic process, and Nitrate metabolic process
KZM71380.1, KZM71575.1, KZM71577.1, KZM71822.1, NirD, AWN90_02270, KZM71824.1, KZM70035.1, KZM70080.1, moaC, KZM70082.1, moaA, KZM70083.1, ModB, ModA, KZM68064.1, KZM68250.1, KZM68772.1, KZM68773.1, KZM68774.1, KZM69438.1, KZM75804.1, fdhD, KZM75806.1, KZM75807.1, KZM72741.1, KZM72742.1, narY, KZM72744.1, KZM73381.1, KZM73433.1, KZM70579.1, KZM70587.1, KZM71183.1, htpX -> Mixed, incl. Mo-molybdopterin cofactor metabolic process, and Nitrate metabolic process
KZM71380.1, KZM71575.1, KZM71577.1, KZM71822.1, NirD, AWN90_02270, KZM71824.1, KZM70035.1, KZM70080.1, moaC, KZM70082.1, moaA, KZM70083.1, ModB, ModA, KZM68064.1, KZM68250.1, KZM69438.1, KZM72741.1, KZM72742.1, narY, KZM72744.1, KZM73381.1, KZM73433.1, KZM70579.1, KZM70587.1, KZM71183.1, htpX -> Mixed, incl. Mo-molybdopterin cofactor metabolic process, and Nitrate metabolic process
KZM71380.1, KZM71575.1, KZM71577.1, KZM71822.1, NirD, AWN90_02270, KZM71824.1, KZM70080.1, moaC, KZM70082.1, moaA, KZM70083.1, ModB, ModA, KZM68064.1, KZM69438.1, KZM72741.1, KZM72742.1, narY, KZM72744.1, KZM73381.1, KZM73433.1, KZM70579.1 -> Nitrate metabolic process, and Mo-molybdopterin cofactor metabolic process
KZM71380.1, KZM71575.1, KZM71824.1, KZM70080.1, moaC, KZM70082.1, moaA, KZM70083.1, ModB, ModA, KZM68064.1, KZM72741.1, KZM72742.1, narY, KZM72744.1, KZM73433.1, KZM70579.1 -> Mo-molybdopterin cofactor metabolic process, and Nitrate reductase complex
KZM71575.1, KZM71824.1, KZM70080.1, moaC, KZM70082.1, moaA, KZM70083.1, ModB, ModA, KZM68064.1, KZM70579.1 -> Mo-molybdopterin cofactor metabolic process, and Molybdate ion transport
KZM70080.1, moaC, KZM70082.1, moaA, KZM70083.1 -> Mo-molybdopterin cofactor metabolic process
KZM71380.1, KZM72741.1, KZM72742.1, narY, KZM72744.1 -> Nitrate reductase complex
KZM71577.1, KZM71822.1, NirD, KZM69438.1, KZM73381.1 -> Nitrite reductase activity, and Nitronate monooxygenase
KZM68446.1, KZM68447.1, KZM68448.1, KZM68646.1, KZM68647.1, KZM75723.1, KZM74288.1, KZM72990.1, KZM72991.1, KZM72992.1, KZM72994.1, map-3, KZM72996.1, KZM73397.1, KZM73398.1, KZM71195.1 -> Mixed, incl. Reductase C-terminal, and Transcription regulator Rrf2
KZM75723.1, KZM74288.1, KZM72990.1, KZM72991.1, KZM72992.1, KZM71195.1 -> Reductase C-terminal, and 3Fe-4S ferredoxin
KZM68446.1, KZM68447.1, KZM68448.1, KZM68646.1, KZM68647.1, KZM73397.1, KZM73398.1 -> Mixed, incl. Transcription regulator Rrf2, and Endoribonuclease L-PSP/chorismate mutase-like
KZM69578.1, KZM68727.1, AWN90_17170, KZM76030.1, KZM75327.1, KZM75374.1, AWN90_25320, KZM72853.1, KZM72854.1, KZM72855.1, cynS, KZM72914.1, KZM73974.1, KZM72916.1, rbcL, KZM72918.1, KZM72919.1, KZM74031.1, AWN90_35615, KZM73866.1, KZM73867.1, KZM74172.1 -> Mixed, incl. Carbonate dehydratase activity, and Photosynthesis, dark reaction
KZM69578.1, AWN90_17170, KZM76030.1, KZM75374.1, KZM72914.1, KZM73974.1, KZM72916.1, rbcL, KZM72918.1, KZM72919.1, KZM74031.1 -> Mixed, incl. Photosynthesis, dark reaction, and ABC1 atypical kinase-like domain
KZM69578.1, KZM75374.1, KZM72914.1, KZM73974.1, KZM72916.1, rbcL -> Mixed, incl. Photosynthesis, dark reaction, and CbxX/CfxQ
KZM68727.1, KZM75327.1, AWN90_25320, KZM72853.1, KZM72854.1, KZM72855.1, cynS, AWN90_35615, KZM73866.1, KZM73867.1, KZM74172.1 -> Mixed, incl. Carbonate dehydratase activity, and Toxin YoeB
KZM68727.1, KZM75327.1, AWN90_25320, KZM72855.1, cynS, KZM73866.1 -> Carbonate dehydratase activity, and Haloacid dehalogenase-like hydrolase
